Organism: Cucumis sativus L.
Source: MapMan bin assignment (PLAZA 5.0)

Flavoprotein component SDH1 (1):
CsaV3_4G005080

Iron-sulphur component SDH2 (2):
CsaV3_3G027530, CsaV3_4G004770

Membrane-anchor component SDH3 (1):
CsaV3_UNG208730

Membrane-anchor component SDH4 (3):
CsaV3_5G015820, CsaV3_5G015890, CsaV3_5G015960

Component SDH5 (1):
CsaV3_2G028080

Component SDH6 (1):
CsaV3_1G043620

Component SDH7 (1):
CsaV3_1G001750

MapMan bin: Cellular respiration > tricarboxylic acid cycle > succinate dehydrogenase complex > components
Identifier: 2.3.6.1
Parent bin: Cellular respiration > tricarboxylic acid cycle > succinate dehydrogenase complex
Child terms with annotated genes: Cellular respiration > tricarboxylic acid cycle > succinate dehydrogenase complex > components > flavoprotein component SDH1 (1); Cellular respiration > tricarboxylic acid cycle > succinate dehydrogenase complex > components > iron-sulphur component SDH2 (2); Cellular respiration > tricarboxylic acid cycle > succinate dehydrogenase complex > components > membrane-anchor component SDH3 (1); Cellular respiration > tricarboxylic acid cycle > succinate dehydrogenase complex > components > membrane-anchor component SDH4 (3); Cellular respiration > tricarboxylic acid cycle > succinate dehydrogenase complex > components > component SDH5 (1); Cellular respiration > tricarboxylic acid cycle > succinate dehydrogenase complex > components > component SDH6 (1); Cellular respiration > tricarboxylic acid cycle > succinate dehydrogenase complex > components > component SDH7 (1)
